Nitrogen metabolism in [Clostridium] glycyrrhizinilyticum (metagenomic species pangenome msp_0510)
Subsystem of Gut microbiome atlas model msp_0510, a genome-scale metabolic model of [Clostridium] glycyrrhizinilyticum (metagenomic species pangenome msp_0510). It holds 3 reactions.
The model file names no subsystems; reactions are grouped by the subsystem or pathway that their identifiers have in BiGG, VMH, KEGG or MetaCyc, so a group may be only a fragment of its pathway.

- ADP + Carbamoylphosphate -> ATP + H+ + Carbamate in the cytosol. ATP:carbamate phosphotransferase (EC 2.7.2.2), no gene assigned.
- H2O + 3 NAD + NH4OH -> 3 NADH + 3 H+ + Nitrite in the cytosol. ammonium-hydroxide:NADP+ oxidoreductase (EC 1.7.1.4), no gene assigned.
- 8 H+ + Nitrite + 6 Reducedferredoxin -> 2 H2O + NH3 + 6 Oxidizedferredoxin in the cytosol. Ammonia:ferredoxin oxidoreductase (EC 1.7.7.1), no gene assigned.